Target: Znf804a
Organism: Mus musculus (translated from human by orthology)
Identifier: A2AKY4
Protein name: Zinc finger protein 804A

Regulation collected from pathway and interaction resources:
- Hsf2 (Heat shock factor protein 2) represses transcription of Znf804a [Pavlidis2021; PMID 30670685]
- Binding partners, no direction known: Atxn1 [HPRD, SPIKE; PMID 16713569, 17145710]